Organism: Ananas comosus
Source: MapMan bin assignment (PLAZA 5.0)

Genes assigned to this bin (1):
- LOC109716885 (DNA mismatch repair protein MSH7)

MapMan bin: DNA damage response > mismatch repair (MMR) > MSH2-x mismatch repair heterodimer components > component MSH7
Identifier: 14.7.1.4
Parent bin: DNA damage response > mismatch repair (MMR) > MSH2-x mismatch repair heterodimer components
